Photosynthesis > photophosphorylation > photosystem II > LHC-II complex
Utricularia gibba, MapMan bin assignment (PLAZA 5.0)

Identifier: 1.1.1.1
Parent bin: Photosynthesis > photophosphorylation > photosystem II
Child terms with annotated genes: Photosynthesis > photophosphorylation > photosystem II > LHC-II complex > component LHCb1/2/3 (12); Photosynthesis > photophosphorylation > photosystem II > LHC-II complex > component LHCb4 (1); Photosynthesis > photophosphorylation > photosystem II > LHC-II complex > component LHCb5 (3); Photosynthesis > photophosphorylation > photosystem II > LHC-II complex > component LHCb6 (2); Photosynthesis > photophosphorylation > photosystem II > LHC-II complex > component LHCq (1)

Photosynthesis > photophosphorylation > photosystem II > LHC-II complex > component LHCb1/2/3 (12):
unitig_26.g10096, unitig_26.g10098, unitig_26.g10099, unitig_26.g10100, unitig_26.g10102, unitig_26.g10104, unitig_32.g11439, unitig_37.g12106, unitig_578.g16317, unitig_748.g7655, unitig_749.g13709, unitig_92.g28152

Photosynthesis > photophosphorylation > photosystem II > LHC-II complex > component LHCb4 (1):
- unitig_26.g9092

Photosynthesis > photophosphorylation > photosystem II > LHC-II complex > component LHCb5 (3):
unitig_32.g11222, unitig_578.g16110, unitig_748.g7726

Photosynthesis > photophosphorylation > photosystem II > LHC-II complex > component LHCb6 (2):
unitig_22.g6080, unitig_8.g3473

Photosynthesis > photophosphorylation > photosystem II > LHC-II complex > component LHCq (1):
unitig_8.g3346
